A KEGG organism pathway
Organism: Candidatus Thiothrix sulfatifontis (Prokaryotes > Bacteria > other Gammaproteobacteria > Thiothrix)
The steps and any description are KEGG's general ones. This genome's genes are matched to them by orthology.
Only part of this genome's gene assignments is listed here.

## Reactions
  Palmitoyl-CoA => Hexadecanoic acid. Palmitoyl-CoA + H2O <=> CoA + Hexadecanoic acid (R01274, EC 3.1.2.-). Catalysed by acyl-CoA thioesterase: yciA (L3K52_05725).

The pathway described above: Biosynthesis of unsaturated fatty acids - Candidatus Thiothrix sulfatifontis
KEGG pathway tsj01040
Class: Metabolism > Lipid metabolism
